# Glycogen Storage Disease IIIB

Organism: Mus musculus
Source: Rat Genome Database disease ontology annotations
Evidence codes: ISO sequence orthology

Genes annotated directly (1):
- Agl (amylo-1,6-glucosidase, 4-alpha-glucanotransferase): ISO from ClinVar; ISO PMID:8755644

Identifier: DOID:9004482
Synonyms: Glycogen Storage Disease, Type IIIb; GSD IIIB
Parent terms: is a glycogen storage disease III
